One subsystem of AGORA2 Ruminococcus sp SR1 5, a genome-scale metabolic model of Ruminococcus sp SR1 5, version 2.01: 15 reactions and 18 genes.

1. L-aspartate oxidase, EC 1.4.3.16
   L-aspartate + Water + O2 => Hydrogen peroxide + Ammonium + Oxaloacetate  (cytosol)
   Genes: (657323.3.peg.111 and 657323.3.peg.112) or 657323.3.peg.1388

2. L-aspartate oxidase, EC 1.4.3.16
   L-aspartate + O2 => Hydrogen peroxide + proton + Iminoaspartate  (cytosol)
   Genes: 657323.3.111.peg or 657323.3.112.peg or 657323.3.1388.peg

3. quinolinate synthase, EC 4.1.99.-
   Dihydroxyacetone phosphate + Iminoaspartate => 2 Water + hydrogenphosphate + quinolinate(2-)  (cytosol)
   Genes: 657323.3.1387.peg

4. Nicotinate-Nucleotide Diphosphorylase (Carboxylating), EC 2.4.2.19
   2 proton + 5-Phospho-alpha-D-ribose 1-diphosphate + quinolinate(2-) => Carbon dioxide + Nicotinate D-ribonucleotide + Diphosphate  (cytosol)
   Genes: 657323.3.1389.peg or 657323.3.1390.peg

5. Nicotinate-Nucleotide Adenylyltransferase, EC 2.7.7.1, 2.7.7.18
   ATP + proton + Nicotinate D-ribonucleotide => Deamino-NAD+ + Diphosphate  (cytosol)
   Genes: 657323.3.714.peg

6. NAD synthase (nh3), EC 6.3.1.5, 6.3.5.1
   ATP + Deamino-NAD+ + Ammonium => AMP + proton + Nicotinamide adenine dinucleotide + Diphosphate  (cytosol)
   Genes: 657323.3.3389.peg

7. NAD Synthase (Glutamine-Hydrolysing), EC 6.3.5.1
   ATP + Deamino-NAD+ + L-glutamine + Water => AMP + L-glutamate + proton + Nicotinamide adenine dinucleotide + Diphosphate  (cytosol)
   Genes: 657323.3.peg.3389

8. Nicotinate-nucleotide dimethylbenzimidazole phosphoribosyltransferase, EC 2.4.2.21
   5,6-Dimethylbenzimidazole + Nicotinate D-ribonucleotide => N1-(5-Phospho-alpha-D-ribosyl)-5,6-dimethylbenzimidazole + proton + Nicotinate  (cytosol)
   Genes: 657323.3.peg.184

9. NAPRTase, EC 2.4.2.11
   proton + Nicotinate + 5-Phospho-alpha-D-ribose 1-diphosphate => Nicotinate D-ribonucleotide + Diphosphate  (cytosol)
   Genes: 657323.3.peg.2742

10. Nicotinate D-Ribonucleotide Phosphohydrolase, EC 3.1.3.-, 3.1.3.5
   Water + Nicotinate D-ribonucleotide => Nicotinate D-ribonucleoside + hydrogenphosphate  (cytosol)
   Genes: 657323.3.peg.1102

11. nucleotide phosphatase, EC 2.4.2.1
   proton + Nicotinate + alpha-D-Ribose 1-phosphate <=> Nicotinate D-ribonucleoside + hydrogenphosphate  (cytosol)
   Genes: 657323.3.peg.2411 and 657323.3.peg.2412

12. L-aspartate oxidase, EC 1.4.3.16
   L-aspartate + FMN => Reduced FMN + proton + Iminoaspartate  (cytosol)
   Genes: 657323.3.peg.111 or 657323.3.peg.112 or 657323.3.peg.1388

13. NAD Kinase, EC 2.7.1.23
   ATP + Nicotinamide adenine dinucleotide => ADP + proton + Nicotinamide adenine dinucleotide phosphate  (cytosol)
   Genes: 657323.3.peg.2201

14. NAD kinase (dTTP), EC 2.7.1.23
   dTTP + Nicotinamide adenine dinucleotide => dTDP + proton + Nicotinamide adenine dinucleotide phosphate  (cytosol)
   Genes: 657323.3.peg.2201

15. Purine-Nucleoside Phosphorylase, EC 2.4.2.-, 2.4.2.1
   hydrogenphosphate + N-Ribosylnicotinamide <=> proton + Nicotinamide + alpha-D-Ribose 1-phosphate  (cytosol)
   Genes: 657323.3.peg.2411 and 657323.3.peg.2412

Genes: 657323.3.peg.111, 657323.3.peg.112, 657323.3.peg.1388, 657323.3.111.peg, 657323.3.112.peg, 657323.3.1388.peg, 657323.3.peg.2201, 657323.3.3389.peg, 657323.3.peg.3389, 657323.3.peg.2742, 657323.3.714.peg, 657323.3.peg.184, 657323.3.1389.peg, 657323.3.1390.peg, 657323.3.peg.2411, 657323.3.peg.2412, 657323.3.peg.1102, 657323.3.1387.peg

Subsystem: NAD metabolism